Carbohydrate-active enzymes of one genome, by CAZy family (locus or protein name [GenBank protein]).
Glycoside Hydrolases (GH) in 18 proteins; GlycosylTransferases (GT) in 25 proteins; Carbohydrate Esterases (CE) in 1 proteins; Carbohydrate-Binding Modules (CBM) in 7 proteins

GH1
  I6J11_02015 [QQY19848.1]
  I6J11_11820 [QQY19347.1]
  I6J11_01065 (AscB) [QQY20637.1]
GH4
  I6J11_11775 [QQY19339.1]
  I6J11_01655 [QQY19782.1]
GH13
  I6J11_00275 (TreC) [QQY19537.1]
GH25
  I6J11_12105 [QQY19399.1]
GH32
  I6J11_01625 [QQY19776.1]
  I6J11_04225 [QQY20244.1]
GH73
  I6J11_09525 [QQY18919.1]
  I6J11_02960 [QQY20665.1]
  I6J11_05375 [QQY20433.1]
GH120
  I6J11_01095 [QQY19682.1]
GH170
  I6J11_02800 [QQY20664.1]
  I6J11_02225 [QQY19882.1]
GHnc
  I6J11_09870 [QQY18982.1]
  I6J11_11630 [QQY19312.1]
  I6J11_01910 [QQY19828.1]
GT2
  I6J11_00935 [QQY19653.1]
  I6J11_09460 [QQY18908.1]
  I6J11_08405 [QQY18707.1]
  I6J11_09390 [QQY18894.1]
  I6J11_09450 [QQY18906.1]
  I6J11_09420 [QQY18900.1]
GT4
  I6J11_09365 [QQY18889.1]
  I6J11_01325 (GtfA) [QQY19723.1]
  I6J11_07070 (BshA) [QQY18455.1]
  I6J11_11530 [QQY19292.1]
  I6J11_11650 [QQY19316.1]
  I6J11_11510 [QQY19288.1]
  I6J11_09375 [QQY18891.1]
  I6J11_09410 [QQY18898.1]
GT8
  I6J11_01330 (GtfB) [QQY19724.1]
GT26
  I6J11_09505 [QQY18916.1]
GT28
  I6J11_09665 [QQY18942.1]
  I6J11_07260 [QQY18490.1]
GT51
  I6J11_07110 [QQY18463.1]
  I6J11_05630 [QQY20481.1]
  I6J11_04740 [QQY20344.1]
GT119
  I6J11_04005 [QQY20209.1]
  I6J11_09055 [QQY18829.1]
GTnc
  I6J11_11490 [QQY19284.1]
  I6J11_07965 [QQY18624.1]
CE9
  I6J11_05040 (NagA) [QQY20376.1]
CBM50
  I6J11_06940 [QQY18430.1]
  I6J11_10380 [QQY19081.1]
  I6J11_10155 [QQY19039.1]
CBM50+CBM50
  I6J11_10630 [QQY19129.1]
  I6J11_03965 [QQY20201.1]
  I6J11_02720 [QQY19964.1]
CBM50+CBM50+CBM50
  I6J11_03615 [QQY20136.1]

The entry described above is Mammaliicoccus vitulinus FDAARGOS_1154.